Pathway: Selenocompound metabolism - Streptomyces okerensis
KEGG pathway soke00450
Organism: Streptomyces okerensis (Prokaryotes > Bacteria > Actinomycetota > Streptomyces)
Derived from the reference map by orthology, which does not show that the pathway is active here.
Only part of this genome's gene assignments is listed here.
Class: Metabolism > Metabolism of other amino acids

## Reactions
  Hydrogen selenide => Selenophosphoric acid. ATP + Hydrogen selenide + H2O <=> AMP + Selenophosphoric acid + Orthophosphate (R03595, EC 2.7.9.3). Catalysed by selenide, water dikinase: selD (ACE1N8_03660).
  L-Seryl-tRNA(Sec) + Selenophosphoric acid => L-Selenocysteinyl-tRNA(Sec). L-Seryl-tRNA(Sec) + Selenophosphoric acid <=> L-Selenocysteinyl-tRNA(Sec) + Orthophosphate (R08219, EC 2.9.1.1). Catalysed by L-seryl-tRNA(Ser) seleniumtransferase: selA (ACE1N8_03675).
  Selenate => Adenylyl selenate. ATP + Selenate <=> Diphosphate + Adenylyl selenate (R04929, EC 2.7.7.4). Catalysed by sulfate adenylyltransferase subunit 2: cysD (ACE1N8_28850).
  L-Selenocystathionine => Selenohomocysteine. L-Selenocystathionine + H2O <=> Selenohomocysteine + Ammonia + Pyruvate (R04941, EC 4.4.1.13). Catalysed by cysteine-S-conjugate beta-lyase: ACE1N8_33430.
